N-acetylmuramate degradation in Streptomyces curacoi

Class: Amino-sugar metabolism. Proteins placed by automatic annotation (unreviewed entries).

Member: N-acetylmuramic acid 6-phosphate etherase (EC 4.2.1.126). Genes: murQ (AQI70_23875, A0A117P3H0)
  N-acetyl-D-muramate 6-phosphate + H2O = N-acetyl-D-glucosamine 6-phosphate + (R)-lactate [RHEA:26410]
